Target: Lrrc74b
Organism: Rattus norvegicus (translated from human by orthology)
Evidence: text mining, prediction, high-throughput screens or automatic expansion of pathway diagrams; not curated as such by hand
Identifier: M0R517

Text-mined or predicted regulation:
- Transcription factors without a cited paper, each regulates transcription of Lrrc74b: A0A8I5ZJF5, Foxj2, Srebf1 [ReMap, DoRothEA confidence D]